A KEGG organism pathway
Organism: Temnothorax longispinosus (Eukaryotes > Animals > Insects > Hymenoptera)
The steps and any description are KEGG's general ones. This genome's genes are matched to them by orthology.
Only part of this genome's gene assignments is listed here.

Genes:
* Pop1 (139812349): ribonuclease P/MRP protein subunit POP1 [K01164; EC 3.1.26.5]
* Ckiialpha (139823412): casein kinase II subunit alpha [K03097; EC 2.7.11.1]
* Ckiibeta (139809344): casein kinase II subunit beta [K03115]
* Eif6 (139822753): translation initiation factor 6 [K03264]
* Pop5 (139819009): ribonuclease P/MRP protein subunit POP5 [K03537; EC 3.1.26.5]
* Pop4 (139818933): ribonuclease P protein subunit POP4 [K03538; EC 3.1.26.5]
* Rpp30 (139812514): ribonuclease P/MRP protein subunit RPP1 [K03539; EC 3.1.26.5]
* Drosha (139808229): ribonuclease III [K03685; EC 3.1.26.3]
* Non1 (139817441): nucleolar GTP-binding protein [K06943]
* Riok1 (139819574): RIO kinase 1 [K07178; EC 2.7.11.1]
* Riok2 (139819432): RIO kinase 2 [K07179; EC 2.7.11.1]
* Nmd3 (139821185): 60S ribosomal export protein NMD3 [K07562]
* Ran (139824059): GTP-binding nuclear protein Ran [K07936]
* Rtc1 (139810801): RNA 3'-terminal phosphate cyclase-like protein [K11108]
* Gar1 (139818889): (RefSeq) uncharacterized protein Gar1 [K11128]
* Nhp2 (139808630): (RefSeq) H/ACA ribonucleoprotein complex subunit 2-like protein isoform X1 [K11129]
* Nop10 (139808223): (RefSeq) H/ACA ribonucleoprotein complex subunit 3 [K11130]
* Nop60b (139813975): (RefSeq) H/ACA ribonucleoprotein complex subunit 4 [K11131; EC 5.4.99.-]
* 139812443: RNA-binding protein NOB1 [K11883]
* Pcm (139815915): 5'-3' exoribonuclease 1 [K12618; EC 3.1.13.-]
* Rat1 (139815828): 5'-3' exoribonuclease 2 [K12619; EC 3.1.13.-]
* Hoip (139824031): U4/U6 small nuclear ribonucleoprotein SNU13 [K12845]
* Nxt1 (139815788): NTF2-related export protein 1/2 [K14285]
* 139824354: NTF2-related export protein 1/2 [K14285]
* Emb (139814962): exportin-1 [K14290]
* L(1)g0020 (139819577): N-acetyltransferase 10 [K14521; EC 2.3.1.-]
* 139819799: ribonucleases P/MRP protein subunit RPP25 [K14525; EC 3.1.26.5]
* 139811677: ribonuclease P/MRP protein subunit RPP20 [K14527; EC 3.1.26.5]
* 139812445: ribonucleases P/MRP protein subunit RPP40 [K14530; EC 3.1.26.5]
* 139814530: ribosome assembly protein 1 [K14536; EC 3.6.5.-]
* Ns2 (139809390): nuclear GTP-binding protein [K14537]
* Ns1 (139811476): nuclear GTP-binding protein [K14538]
* Ns3 (139810890): large subunit GTPase 1 [K14539; EC 3.6.1.-]
* Mat89ba (139818343): U3 small nucleolar RNA-associated protein 22 [K14544]
* 139820926: ribosomal RNA-processing protein 7 [K14545]
* 139811149: U3 small nucleolar RNA-associated protein 5 [K14546]
* L(3)72dn (139810970): U3 small nucleolar RNA-associated protein 4 [K14548]
* 139819621: U3 small nucleolar RNA-associated protein 15 [K14549]
* L(2)k09022 (139821281): U3 small nucleolar RNA-associated protein 10 [K14550]
* L(2)05287 (139823256): NET1-associated nuclear protein 1 (U3 small nucleolar RNA-associated protein 17) [K14552]
* Wcd (139823087): U3 small nucleolar RNA-associated protein 18 [K14553]
* 139809505: U3 small nucleolar RNA-associated protein 21 [K14554]
* 139822624: U3 small nucleolar RNA-associated protein 13 [K14555]
* 139820451: U3 small nucleolar RNA-associated protein 12 [K14556]
* 139813558: U3 small nucleolar RNA-associated protein 6 [K14557]
* 139814239: periodic tryptophan protein 2 [K14558]
* 139820400: U3 small nucleolar RNA-associated protein MPP10 [K14559]
* 139808463: U3 small nucleolar ribonucleoprotein protein IMP3 [K14560]
* 139816102: U3 small nucleolar ribonucleoprotein protein IMP4 [K14561]
* Fib (139817329): rRNA 2'-O-methyltransferase fibrillarin [K14563; EC 2.1.1.-]
* Nop56 (139817145): nucleolar protein 56 [K14564]
* Nop5 (139821071): nucleolar protein 58 [K14565]
* Bka (139808701): U3 small nucleolar RNA-associated protein 24 [K14566]
* 139821976: U3 small nucleolar RNA-associated protein 14 [K14567]
* 139819923: ribosome biogenesis protein BMS1 [K14569]
* Rexo5 (139812413): RNA exonuclease [K14570; EC 3.1.-.-]
* 139818434: RNA exonuclease [K14570; EC 3.1.-.-]
* Smid (139823164): ribosome biogenesis ATPase [K14571]
* 139815256: midasin [K14572]
* Sbds (139810264): ribosome maturation protein SDO1 [K14574]
* 139814329: ATPase family gene 2 protein homolog A [K14575]
* Ak6 (139821928): adenylate kinase [K18532; EC 2.7.4.3]

The pathway described above: Ribosome biogenesis in eukaryotes - Temnothorax longispinosus
KEGG pathway tln03008
Class: Genetic Information Processing > Translation

Ribosomes are the cellular factories responsible for making proteins. In eukaryotes, ribosome biogenesis involves the production and correct assembly of four rRNAs and about 80 ribosomal proteins. It requires hundreds of factors not present in the mature particle. In the absence of these proteins, ribosome biogenesis is stalled and cell growth is terminated even under optimal growth conditions. The primary pre-rRNA transcript is assembled into the 90S pre-ribosome, which contains both 40S and 60S assembly factors. Within this complex, the pre-rRNA is cleaved. pre-60S ribosomes are subjected to several sequential processing steps in the nucleoplasm involving numerous assembly intermediates before it is exported to the cytoplasm and matured into the 60S ribosomal subunit. The pre-40S ribosome is matured to the small ribosomal subunit in the cytoplasm by cleavage.
